Thiamine metabolism in unclassified Clostridiales 5 (metagenomic species pangenome msp_0912)
Subsystem of Gut microbiome atlas model msp_0912, a genome-scale metabolic model of unclassified Clostridiales 5 (metagenomic species pangenome msp_0912). It holds 12 reactions.
The model file names no subsystems; reactions are grouped by the subsystem or pathway that their identifiers have in BiGG, VMH, KEGG or MetaCyc, so a group may be only a fragment of its pathway.

- Pyruvate + H+ + Glyceraldehyde3-phosphate => CO2 + 1-deoxy-D-xylulose5-phosphate in the cytosol. 1-Deoxy-D-xylulose-5-phosphate pyruvate-lyase (carboxylating) (EC 2.2.1.7), no gene assigned.
- L-Cysteine + C15811 <=> L-Alanine + C15812 in the cytosol. L-cysteine:[ThiI] sulfurtransferase (EC 2.8.1.7), no gene assigned.
- H2O + TPP => Phosphate + H+ + Thiamine phosphate in the cytosol. Thiamin diphosphate phosphohydrolase (EC 3.6.1.15), no gene assigned.
- ATP + Thiamine phosphate <=> ADP + TPP in the cytosol. ATP:thiamin-phosphate phosphotransferase (EC 2.7.4.16), no gene assigned.
- ATP + TPP <=> ADP + Thiamin triphosphate in the cytosol. ATP:thiamin pyrophosphotransferase (EC 2.7.4.15, 2.7.6.2), no gene assigned.
- H2O + Thiamine phosphate => Phosphate + H+ + Thiamin in the cytosol. thiamin phosphatase, extracellular (EC 3.1.3.-, 3.1.3.2), no gene assigned.
- ATP + Thiamin => AMP + TPP in the cytosol. ATP:thiamin pyrophosphotransferase (EC 2.7.6.2), no gene assigned.
- H2O + Thiamin => H+ + Toxopyrimidine + 4-Methyl-5--2-hydroxyethyl-thiazole in the cytosol. Thiamin hydrolase (EC 3.5.99.2), no gene assigned.
- ATP + Toxopyrimidine => ADP + 4-Amino-5-phosphomethyl-2-methylpyrimidine in the cytosol. ATP:4-amino-5-hydroxymethyl-2-methylpyrimidine 5-phosphotransferase (EC 2.7.1.49), no gene assigned.
- ATP + 4-Amino-5-phosphomethyl-2-methylpyrimidine <=> ADP + 4-Amino-2-methyl-5-diphosphomethylpyrimidine in the cytosol. ATP:4-amino-2-methyl-5-phosphomethylpyrimidine phosphotransferase (EC 2.7.4.7), no gene assigned.
- H+ + 4-Methyl-5--2-phosphoethyl-thiazole + 4-Amino-2-methyl-5-diphosphomethylpyrimidine <=> PPi + Thiamine phosphate in the cytosol. 2-Methyl-4-amino-5-hydroxymethylpyrimidine-diphosphate:4-methyl-5- (EC 2.5.1.3), no gene assigned.
- ATP + 4-Methyl-5--2-hydroxyethyl-thiazole => ADP + 4-Methyl-5--2-phosphoethyl-thiazole in the cytosol. ATP:4-methyl-5-(2-hydroxyethyl)-thiazole 2-phosphotransferase (EC 2.7.1.50), no gene assigned.